# Glycosphingolipid biosynthesis - ganglio series - Macrosteles quadrilineatus (aster leafhopper)
KEGG pathway mqu00604
Organism: Macrosteles quadrilineatus (aster leafhopper) (Eukaryotes > Animals > Insects > other Insecta)
Derived from the reference map by orthology, which does not show that the pathway is active here.
Class: Metabolism > Glycan biosynthesis and metabolism

[Reactions]
  GM1 => GM2. GM1 + H2O <=> GM2 + D-Galactose (R06010, EC 3.2.1.23). Catalysed by beta-galactosidase: 128991790, 128991871, 128992191.
  GM2 => GM3. GM2 + H2O <=> GM3 + N-Acetyl-D-galactosamine (R06004, EC 3.2.1.52). Catalysed by hexosaminidase: 128982929, 128986714, 128987409, Hexo2 (129003323).

[Other genes on the map]
  129002201: acetyl-coenzyme
  129002664: acetyl-coenzyme
